# Photosynthesis > photophosphorylation > photosystem II > assembly > HCF244-OHP assembly factor complex > scaffold component HCF244

Organism: Chenopodium quinoa
Source: MapMan bin assignment (PLAZA 5.0)

Genes assigned to this bin (4):
LOC110694732, LOC110738533, LOC110740109, LOC110740107

Identifier: 1.1.1.3.7.1
Parent bin: Photosynthesis > photophosphorylation > photosystem II > assembly > HCF244-OHP assembly factor complex
